# Vesicle trafficking > endocytic trafficking > ESCRT-mediated sorting > ESCRT-III complex > component VPS32/SNF7

Organism: Fragaria vesca
Source: MapMan bin assignment (PLAZA 5.0)

Genes assigned to this bin (4):
FvH4_1g06720, FvH4_4g20940, FvH4_2g32330, FvH4_4g20950

Identifier: 22.4.1.3.2
Parent bin: Vesicle trafficking > endocytic trafficking > ESCRT-mediated sorting > ESCRT-III complex
